Molybdopterin biosynthesis in Spermophilus dauricus

Class: Cofactor biosynthesis. Proteins placed by automatic annotation (unreviewed entries).

Member: molybdopterin synthase (EC 2.8.1.12). Genes: MOCS2 (A0A8C9QPX7)
  2 [molybdopterin-synthase sulfur-carrier protein]-C-terminal-Gly-aminoethanethioate + cyclic pyranopterin phosphate + H2O = molybdopterin + 2 [molybdopterin-synthase sulfur-carrier protein]-C-terminal Gly-Gly + 2 H(+) [RHEA:26333]
Member: molybdopterin molybdotransferase (EC 2.10.1.1); molybdopterin adenylyltransferase (EC 2.7.7.75). Genes: ENSSDAG00000021371.1 (A0A8C9QHQ1)
  adenylyl-molybdopterin + molybdate = Mo-molybdopterin + AMP + H(+) [RHEA:35047]
  molybdopterin + ATP + H(+) = adenylyl-molybdopterin + diphosphate [RHEA:31331]
Member: cyclic pyranopterin monophosphate synthase (EC 4.6.1.17); GTP 3',8-cyclase (EC 4.1.99.22). Genes: ENSSDAG00000004543.1 (A0A8C9P8B2)
  (8S)-3',8-cyclo-7,8-dihydroguanosine 5'-triphosphate = cyclic pyranopterin phosphate + diphosphate [RHEA:49580]
  GTP + AH2 + S-adenosyl-L-methionine = (8S)-3',8-cyclo-7,8-dihydroguanosine 5'-triphosphate + 5'-deoxyadenosine + L-methionine + A + H(+) [RHEA:49576]
Other members. Genes: MOCS2 (A0A8C9Q496)
